# Chromatin organisation > nucleosome remodeling > other chromatin remodeling activities > SMARCAL1-like group

Organism: Medicago truncatula
Source: MapMan bin assignment (PLAZA 5.0)

Chromatin organisation > nucleosome remodeling > other chromatin remodeling activities > SMARCAL1-like group > chromatin remodeling factor (SMARCAL1) (1):
Medtr4g124090

Identifier: 12.4.8.4
Parent bin: Chromatin organisation > nucleosome remodeling > other chromatin remodeling activities
Child terms with annotated genes: Chromatin organisation > nucleosome remodeling > other chromatin remodeling activities > SMARCAL1-like group > chromatin remodeling factor (SMARCAL1) (1)
